Vitamin digestion and absorption - Glycine soja (wild soybean)
KEGG pathway gsj04977
Organism: Glycine soja (wild soybean) (Eukaryotes > Plants > Eudicots > Pea family)
Derived from the reference map by orthology, which does not show that the pathway is active here.
Class: Organismal Systems > Digestive system

Genes
114406130: LIMR family protein At3g08930-like [K14617]
